Glycine biosynthesis in Solimonas aquatica

Class: Amino-acid biosynthesis. Proteins placed by automatic annotation (unreviewed entries).

Sub-pathway: glycine from L-serine
Step 1 of 1: glycine hydroxymethyltransferase (EC 2.1.2.1). Genes: glyA (SAMN04488038_113164, A0A1H9KLJ6)
  (6R)-5,10-methylene-5,6,7,8-tetrahydrofolate + glycine + H2O = (6S)-5,6,7,8-tetrahydrofolate + L-serine [RHEA:15481]
